A KEGG organism pathway
Organism: Rousettus aegyptiacus (Egyptian rousette) (Eukaryotes > Animals > Mammals > Chiroptera)
Genes are placed on KEGG's reference pathway by orthology. The organism may not use every step.

## Reaction sequence 1
1) Dolichyl phosphate => N-Acetyl-D-glucosaminyldiphosphodolichol. UDP-N-acetyl-alpha-D-glucosamine + Dolichyl phosphate <=> UMP + N-Acetyl-D-glucosaminyldiphosphodolichol (R05969, EC 2.7.8.15). Catalysed by UDP-N-acetylglucosamine--dolichyl-phosphate N-acetylglucosaminephosphotransferase: DPAGT1 (107507923).
2) N-Acetyl-D-glucosaminyldiphosphodolichol => N,N'-Chitobiosyldiphosphodolichol. UDP-N-acetyl-D-glucosamine + N-Acetyl-D-glucosaminyldiphosphodolichol <=> UDP + N,N'-Chitobiosyldiphosphodolichol (R05970, EC 2.4.1.141). Catalysed by beta-1,4-N-acetylglucosaminyltransferase: ALG13 (107497736); beta-1,4-N-acetylglucosaminyltransferase: ALG14 (107508890).
3) N,N'-Chitobiosyldiphosphodolichol => (GlcNAc)2 (Man)1 (PP-Dol)1. GDP-D-mannose + N,N'-Chitobiosyldiphosphodolichol <=> GDP + G00003 (R05972, EC 2.4.1.142). Catalysed by beta-1,4-mannosyltransferase: ALG1 (107518985).
4) (GlcNAc)2 (Man)1 (PP-Dol)1 => (GlcNAc)2 (Man)2 (PP-Dol)1. GDP-D-mannose + G00003 <=> GDP + G00004 (R05973, EC 2.4.1.132). Catalysed by alpha-1,3/alpha-1,6-mannosyltransferase: ALG2 (107500590).
5) (GlcNAc)2 (Man)2 (PP-Dol)1 => (GlcNAc)2 (Man)3 (PP-Dol)1. GDP-D-mannose + G00004 <=> GDP + G00005 (R06238, EC 2.4.1.257). Catalysed by alpha-1,3/alpha-1,6-mannosyltransferase: ALG2.
6) (GlcNAc)2 (Man)3 (PP-Dol)1 => (GlcNAc)2 (Man)4 (PP-Dol)1. G00005 + GDP-D-mannose <=> G10526 + GDP (R06127, EC 2.4.1.131). Catalysed by alpha-1,2-mannosyltransferase: ALG11 (107503295).
7) (GlcNAc)2 (Man)4 (PP-Dol)1 => (GlcNAc)2 (Man)5 (PP-Dol)1. G10526 + GDP-D-mannose <=> G00006 + GDP (R06128, EC 2.4.1.131). Catalysed by alpha-1,2-mannosyltransferase: ALG11.
8) (GlcNAc)2 (Man)5 (PP-Dol)1 => (GlcNAc)2 (Man)6 (PP-Dol)1. Dolichyl phosphate D-mannose + G00006 <=> Dolichyl phosphate + G10595 (R06258, EC 2.4.1.258). Catalysed by alpha-1,3-mannosyltransferase: ALG3 (107504920).
9) (GlcNAc)2 (Man)6 (PP-Dol)1 => (GlcNAc)2 (Man)7 (PP-Dol)1. Dolichyl phosphate D-mannose + G10595 <=> Dolichyl phosphate + G10596 (R06259, EC 2.4.1.259). Catalysed by alpha-1,2-mannosyltransferase: 107512975, ALG9 (107521190).
10) (GlcNAc)2 (Man)7 (PP-Dol)1 => (GlcNAc)2 (Man)8 (PP-Dol)1. Dolichyl phosphate D-mannose + G10596 <=> Dolichyl phosphate + G10597 (R06260, EC 2.4.1.260). Catalysed by alpha-1,6-mannosyltransferase: ALG12 (107500277).
11) (GlcNAc)2 (Man)8 (PP-Dol)1 => (GlcNAc)2 (Man)9 (PP-Dol)1. Dolichyl phosphate D-mannose + G10597 <=> Dolichyl phosphate + G00007 (R06261, EC 2.4.1.261). Catalysed by alpha-1,2-mannosyltransferase: 107512975, ALG9.
12) From the substrate of step 1: Dolichyl phosphate => Dolichyl beta-D-glucosyl phosphate. UDP-glucose + Dolichyl phosphate <=> UDP + Dolichyl beta-D-glucosyl phosphate (R01005, EC 2.4.1.117). Catalysed by dolichyl-phosphate beta-glucosyltransferase: ALG5 (107503947).
13) Dolichyl beta-D-glucosyl phosphate + (GlcNAc)2 (Man)9 (PP-Dol)1 => (Glc)1 (GlcNAc)2 (Man)9 (PP-Dol)1. Dolichyl D-glucosyl phosphate + G00007 <=> Dolichyl phosphate + G10598 (R06262, EC 2.4.1.267). Catalysed by alpha-1,3-glucosyltransferase: ALG6 (107508515).
14) (Glc)1 (GlcNAc)2 (Man)9 (PP-Dol)1 => (Glc)2 (GlcNAc)2 (Man)9 (PP-Dol)1. Dolichyl D-glucosyl phosphate + G10598 <=> Dolichyl phosphate + G10599 (R06263, EC 2.4.1.265). Catalysed by alpha-1,3-glucosyltransferase: ALG8 (107519192).
15) (Glc)2 (GlcNAc)2 (Man)9 (PP-Dol)1 => (Glc)3 (GlcNAc)2 (Man)9 (PP-Dol)1. Dolichyl D-glucosyl phosphate + G10599 <=> Dolichyl phosphate + G00008 (R06264, EC 2.4.1.256). Catalysed by alpha-1,2-glucosyltransferase: 107498428.

## Reaction sequence 2
1) (GlcNAc)3 (Man)5 (Asn)1 => (GlcNAc)3 (Man)3 (Asn)1. G00013 + 2 H2O <=> G00014 + 2 alpha-D-Mannose (R05984, EC 3.2.1.114). Catalysed by alpha-mannosidase II: MAN2A1 (107506530), MAN2A2 (107514130).
2) (GlcNAc)3 (Man)3 (Asn)1 => (GlcNAc)4 (Man)3 (Asn)1. UDP-N-acetyl-D-glucosamine + G00014 <=> UDP + G00015 (R05985, EC 2.4.1.143). Catalysed by alpha-1,6-mannosyl-glycoprotein beta-1,2-N-acetylglucosaminyltransferase: MGAT2 (107518879).
3) (GlcNAc)4 (Man)3 (Asn)1 => (GlcNAc)5 (Man)3 (Asn)1. UDP-N-acetyl-D-glucosamine + G00015 <=> UDP + G00019 (R05986, EC 2.4.1.144). Catalysed by beta-1,4-mannosyl-glycoprotein beta-1,4-N-acetylglucosaminyltransferase: MGAT3 (107500820).
4) From the product of step 2: (GlcNAc)4 (Man)3 (Asn)1 => (GlcNAc)5 (Man)3 (Asn)1. UDP-N-acetyl-D-glucosamine + G00015 <=> UDP + G00020 (R05987, EC 2.4.1.145). Catalysed by alpha-1,3-mannosylglycoprotein beta-1,4-N-acetylglucosaminyltransferase A/B: MGAT4A (107509978), MGAT4B (107512320), MGAT4D (107515352).
5) (GlcNAc)5 (Man)3 (Asn)1 => (GlcNAc)6 (Man)3 (Asn)1. UDP-N-acetyl-D-glucosamine + G00020 <=> UDP + G00021 (R05991, EC 2.4.1.155). Catalysed by alpha-1,3(6)-mannosylglycoprotein beta-1,6-N-acetyl-glucosaminyltransferase: MGAT5 (107520333); mannosyl alpha-1,6-glycoprotein beta-1,6-N-acetyl-glucosaminyltransferase, isozyme B: MGAT5B (107510048).
6) (GlcNAc)6 (Man)3 (Asn)1 => (GlcNAc)7 (Man)3 (Asn)1. UDP-N-acetyl-D-glucosamine + G00021 <=> UDP + G00022 (R05992, EC 2.4.1.201). Catalysed by alpha-1,3-mannosylglycoprotein beta-1,4-N-acetylglucosaminyltransferase C: MGAT4C (107508696).
7) From the product of step 2: (GlcNAc)4 (Man)3 (Asn)1 => Core fucose. GDP-L-fucose + G00015 <=> GDP + Core fucose (R05988, EC 2.4.1.68). Catalysed by glycoprotein 6-alpha-L-fucosyltransferase: FUT8 (107503253).
8) Core fucose => (Gal)2 (GlcNAc)4 (LFuc)1 (Man)3 (Asn)1. 2 UDP-D-galactose + Core fucose <=> 2 UDP + G00017 (R05989, EC 2.4.1.38). Catalysed by beta-1,4-galactosyltransferase 1: B4GALT1 (107502798); beta-1,4-galactosyltransferase 2: B4GALT2 (107499511); beta-1,4-galactosyltransferase 3: B4GALT3 (107504675).
9) (Gal)2 (GlcNAc)4 (LFuc)1 (Man)3 (Asn)1 => DS 3. 2 CMP-N-acetylneuraminate + G00017 <=> 2 CMP + DS 3 (R05990, EC 2.4.3.1). Catalysed by beta-galactoside alpha-2,6-sialyltransferase (sialyltransferase 1): ST6GAL1 (107505891).

## Reaction sequence 3
1) (Glc)3 (GlcNAc)2 (Man)9 (Asn)1 => (Glc)2 (GlcNAc)2 (Man)9 (Asn)1. H2O + G00009 <=> beta-D-Glucose + G00171 (R05979, EC 3.2.1.106). Catalysed by mannosyl-oligosaccharide glucosidase: MOGS (107502936).
2) (Glc)2 (GlcNAc)2 (Man)9 (Asn)1 => (Glc)1 (GlcNAc)2 (Man)9 (Asn)1. H2O + G00171 <=> D-Glucose + G00010 (R05980, EC 3.2.1.207). Catalysed by mannosyl-oligosaccharide alpha-1,3-glucosidase: GANAB (107501595).
3) (Glc)1 (GlcNAc)2 (Man)9 (Asn)1 => (GlcNAc)2 (Man)9 (Asn)1. H2O + G00010 <=> D-Glucose + G00011 (R05981, EC 3.2.1.207). Catalysed by mannosyl-oligosaccharide alpha-1,3-glucosidase: GANAB.
4) (GlcNAc)2 (Man)9 (Asn)1 => (GlcNAc)2 (Man)8 (Asn)1. H2O + G00011 <=> D-Mannose + G10694 (R06722, EC 3.2.1.209). Catalysed by endoplasmic reticulum Man9GlcNAc2 1,2-alpha-mannosidase: MAN1B1 (107503110).
5) (GlcNAc)2 (Man)8 (Asn)1 => (GlcNAc)2 (Man)5 (Asn)1. G10694 + 3 H2O <=> G00012 + 3 D-Mannose (R12479, EC 3.2.1.113). Catalysed by mannosyl-oligosaccharide alpha-1,2-mannosidase: MAN1C1 (107502524), MAN1A1 (107515226), MAN1A2 (107518829).

## Further reactions
(Glc)3 (GlcNAc)2 (Man)9 (PP-Dol)1 + Protein asparagine => Dolichyl diphosphate + (Glc)3 (GlcNAc)2 (Man)9 (Asn)1. Protein asparagine + G00008 <=> Dolichyl diphosphate + G00009 (R05976, EC 2.4.99.18). Catalysed by dolichyl-diphosphooligosaccharide---protein glycosyltransferase subunit 4: OST4 (107502159), 107516587; dolichyl-diphosphooligosaccharide---protein glycosyltransferase: STT3A (107498937), STT3B (107508788); dolichyl-diphosphooligosaccharide---protein glycosyltransferase subunit 1 (ribophorin I): RPN1 (107497052); dolichyl-diphosphooligosaccharide---protein glycosyltransferase subunit 2 (ribophorin II): RPN2 (107512601); dolichyl-diphosphooligosaccharide---protein glycosyltransferase subunit DAD1/OST2: DAD1 (107503908); dolichyl-diphosphooligosaccharide---protein glycosyltransferase subunit DDOST/WBP1: DDOST (107513042); dolichyl-diphosphooligosaccharide---protein glycosyltransferase subunit MAGT1/TUSC3: TUSC3 (107502480), MAGT1 (107503848); oligosaccharyltransferase complex subunit OSTC: OSTC (107508833); transmembrane protein 258: TMEM258 (107501602), 107520456; dolichyl-diphosphooligosaccharide--protein glycosyltransferase subunit KCP2: KRTCAP2 (107505458).
Dolichol => Dolichyl phosphate. CTP + Dolichol <=> CDP + Dolichyl phosphate (R01018, EC 2.7.1.108). Catalysed by dolichol kinase: DOLK (107504523).
GDP-mannose + Dolichyl phosphate => Dolichyl phosphate D-mannose. GDP-mannose + Dolichyl phosphate <=> GDP + Dolichyl phosphate D-mannose (R01009, EC 2.4.1.83). Catalysed by dolichol-phosphate mannosyltransferase: DPM1 (107510347); dolichol phosphate-mannose biosynthesis regulatory protein: DPM2 (107520238); dolichol-phosphate mannosyltransferase subunit 3: DPM3 (118612873).
(GlcNAc)2 (Man)5 (Asn)1 => (GlcNAc)3 (Man)5 (Asn)1. UDP-N-acetyl-D-glucosamine + G00012 <=> UDP + G00013 (R05983, EC 2.4.1.101). Catalysed by alpha-1,3-mannosyl-glycoprotein beta-1,2-N-acetylglucosaminyltransferase: MGAT1 (107512333).
Dolichyl diphosphate => Dolichyl phosphate. Dolichyl diphosphate + H2O <=> Dolichyl phosphate + Orthophosphate (R01004, EC 3.6.1.43). Catalysed by dolichyldiphosphatase: DOLPP1 (107504528).
Polyprenol => Dolichol. Dolichol + NADP+ <=> Polyprenol + NADPH + H+ (R12299, EC 1.3.1.94). Catalysed by 3-oxo-5-alpha-steroid 4-dehydrogenase 3 / polyprenol reductase: SRD5A3 (107520901).
ditrans,polycis-Polyprenal => Dolichal. Dolichal + NADP+ <=> ditrans,polycis-Polyprenal + NADPH + H+ (R13444, EC 1.3.1.94). Catalysed by 3-oxo-5-alpha-steroid 4-dehydrogenase 3 / polyprenol reductase: SRD5A3.

## Interactions and regulation (reference wiring, genes placed by orthology)
Key: -> activation, -| inhibition, => induced expression, =| repressed expression, --- binding, -+- dissociation, ..> indirect effect, -/- lost interaction, ... state change.
MAN1B1 is linked to MAN1C1/MAN1A1/MAN1A2 (relation type not given)
MAN1C1/MAN1A1/MAN1A2 is linked to MGAT1 (relation type not given)

## Other genes on the map
ST6GAL2 (107497054): beta-galactoside alpha-2,6-sialyltransferase 2 [K00779; EC 2.4.3.1]

This pathway is N-Glycan biosynthesis - Rousettus aegyptiacus (Egyptian rousette).
KEGG pathway ray00510
Class: Metabolism > Glycan biosynthesis and metabolism

## Modules complete in this genome
N-glycan precursor biosynthesis (M00055)
N-glycosylation by oligosaccharyltransferase (M00072)
N-glycan precursor trimming (M00073)
N-glycan biosynthesis, complex type (M00075)
